# Lysine biosynthesis - Ectothiorhodospira haloalkaliphila
KEGG pathway hhc00300
Organism: Ectothiorhodospira haloalkaliphila (Prokaryotes > Bacteria > other Gammaproteobacteria > Ectothiorhodospira)
The steps and any description are KEGG's general ones. This genome's genes are matched to them by orthology.
Only part of this genome's gene assignments is listed here.
Class: Metabolism > Amino acid metabolism

## Lysine biosynthesis, succinyl-DAP pathway, aspartate => lysine (module M00016, partly present)
1) L-Aspartate => 4-Phospho-L-aspartate. ATP + L-Aspartate <=> ADP + 4-Phospho-L-aspartate (R00480, EC 2.7.2.4). Catalysed by aspartate kinase: M911_06050.
2) 4-Phospho-L-aspartate => L-Aspartate 4-semialdehyde. L-Aspartate 4-semialdehyde + Orthophosphate + NADP+ <=> 4-Phospho-L-aspartate + NADPH + H+ (R02291, EC 1.2.1.11). Catalysed by aspartate-semialdehyde dehydrogenase: M911_05935.
3) L-Aspartate 4-semialdehyde => (2S,4S)-4-Hydroxy-2,3,4,5-tetrahydrodipicolinate. L-Aspartate 4-semialdehyde + Pyruvate <=> (2S,4S)-4-Hydroxy-2,3,4,5-tetrahydrodipicolinate + H2O (R10147, EC 4.3.3.7). Catalysed by 4-hydroxy-tetrahydrodipicolinate synthase: M911_03180.
4) (2S,4S)-4-Hydroxy-2,3,4,5-tetrahydrodipicolinate => 2,3,4,5-Tetrahydrodipicolinate. 2,3,4,5-Tetrahydrodipicolinate + NAD+ + H2O <=> (2S,4S)-4-Hydroxy-2,3,4,5-tetrahydrodipicolinate + NADH + H+ (R04198, EC 1.17.1.8). Catalysed by 4-hydroxy-tetrahydrodipicolinate reductase: M911_04465. Alternatively: 2,3,4,5-Tetrahydrodipicolinate + NADP+ + H2O <=> (2S,4S)-4-Hydroxy-2,3,4,5-tetrahydrodipicolinate + NADPH + H+ (R04199, EC 1.17.1.8). Catalysed by 4-hydroxy-tetrahydrodipicolinate reductase: M911_04465.
5) 2,3,4,5-Tetrahydrodipicolinate => N-Succinyl-2-L-amino-6-oxoheptanedioate. Succinyl-CoA + 2,3,4,5-Tetrahydrodipicolinate + H2O <=> CoA + N-Succinyl-2-L-amino-6-oxoheptanedioate (R04365, EC 2.3.1.117). Catalysed by 2,3,4,5-tetrahydropyridine-2,6-dicarboxylate N-succinyltransferase: dapD (M911_05300).
6) N-Succinyl-2-L-amino-6-oxoheptanedioate <=> N-Succinyl-LL-2,6-diaminoheptanedioate. N-Succinyl-LL-2,6-diaminoheptanedioate + 2-Oxoglutarate <=> N-Succinyl-2-L-amino-6-oxoheptanedioate + L-Glutamate (R04475, EC 2.6.1.17). Catalysed by acetylornithine/N-succinyldiaminopimelate aminotransferase: M911_12565; N-succinyldiaminopimelate aminotransferase: M911_05305.
7) N-Succinyl-LL-2,6-diaminoheptanedioate => LL-2,6-Diaminoheptanedioate. Reaction R02734.
8) LL-2,6-Diaminoheptanedioate <=> meso-2,6-Diaminoheptanedioate (R02735, EC 5.1.1.7). Catalysed by diaminopimelate epimerase: dapF (M911_00445).
9) meso-2,6-Diaminoheptanedioate => L-Lysine. meso-2,6-Diaminoheptanedioate <=> L-Lysine + CO2 (R00451, EC 4.1.1.20). Catalysed by diaminopimelate decarboxylase: M911_00335, M911_15590.

## Further reactions
UDP-N-acetylmuramoyl-L-alanyl-gamma-D-glutamyl-meso-2,6-diaminopimelate => UDP-N-acetylmuramoyl-L-alanyl-D-glutamyl-6-carboxy-L-lysyl-D-alanyl-D-alanine. ATP + UDP-N-acetylmuramoyl-L-alanyl-gamma-D-glutamyl-meso-2,6-diaminopimelate + D-Alanyl-D-alanine <=> ADP + Orthophosphate + UDP-N-acetylmuramoyl-L-alanyl-D-glutamyl-6-carboxy-L-lysyl-D-alanyl-D-alanine (R04617, EC 6.3.2.10). Catalysed by UDP-N-acetylmuramoyl-tripeptide--D-alanyl-D-alanine ligase: M911_02675.
L-Homoserine <=> L-Aspartate 4-semialdehyde. L-Homoserine + NAD+ <=> L-Aspartate 4-semialdehyde + NADH + H+ (R01773, EC 1.1.1.3). Catalysed by homoserine dehydrogenase: M911_07215.
L-Homoserine <=> L-Aspartate 4-semialdehyde. L-Homoserine + NADP+ <=> L-Aspartate 4-semialdehyde + NADPH + H+ (R01775, EC 1.1.1.3). Catalysed by homoserine dehydrogenase: M911_07215.
